Fatty acid beta-oxidation in Neogale vison

Class: Lipid metabolism. Proteins placed by automatic annotation (unreviewed entries).

Member: carnitine O-palmitoyltransferase (EC 2.3.1.21). Genes: CPT1A (U6CZF3), ENSNVIG00000005885.1 (A0A8C7AEX4), ENSNVIG00000011801.1 (A0A8C7AWQ6)
  (R)-carnitine + hexadecanoyl-CoA = O-hexadecanoyl-(R)-carnitine + CoA [RHEA:12661]
Member: carnitine O-palmitoyltransferase (EC 2.3.1.21); carnitine O-octanoyltransferase (EC 2.3.1.137). Genes: CPT2 (U6CVW1)
  (R)-carnitine + hexadecanoyl-CoA = O-hexadecanoyl-(R)-carnitine + CoA [RHEA:12661]
  octanoyl-CoA + (R)-carnitine = O-octanoyl-(R)-carnitine + CoA [RHEA:17177]
  4,8-dimethylnonanoyl-CoA + (R)-carnitine = O-4,8-dimethylnonanoyl-(R)-carnitine + CoA [RHEA:44860]
  dodecanoyl-CoA + (R)-carnitine = O-dodecanoyl-R-carnitine + CoA [RHEA:40279]
  decanoyl-CoA + (R)-carnitine = O-decanoyl-(R)-carnitine + CoA [RHEA:44828]
  (R)-carnitine + octadecanoyl-CoA = O-octadecanoyl-(R)-carnitine + CoA [RHEA:44840]
  (R)-carnitine + (9Z)-octadecenoyl-CoA = O-(9Z)-octadecenoyl-(R)-carnitine + CoA [RHEA:44856]
  (9Z)-tetradecenoyl-CoA + (R)-carnitine = O-(9Z)-tetradecenoyl-(R)-carnitine + CoA [RHEA:44848]
  (5Z)-tetradecenoyl-CoA + (R)-carnitine = O-(5Z)-tetradecenoyl-(R)-carnitine + CoA [RHEA:44852]
  tetradecanoyl-CoA + (R)-carnitine = O-tetradecanoyl-(R)-carnitine + CoA [RHEA:44832]
  eicosanoyl-CoA + (R)-carnitine = O-eicosanoyl-(R)-carnitine + CoA [RHEA:44844]
Member: enoyl-CoA hydratase (EC 4.2.1.17); long-chain-3-hydroxyacyl-CoA dehydrogenase (EC 1.1.1.211). Genes: ECHA (U6CUM1)
  a (3S)-3-hydroxyacyl-CoA = a (2E)-enoyl-CoA + H2O [RHEA:16105]
  a 4-saturated-(3S)-3-hydroxyacyl-CoA = a (3E)-enoyl-CoA + H2O [RHEA:20724]
  (3S)-hydroxyhexadecanoyl-CoA + NAD(+) = 3-oxohexadecanoyl-CoA + NADH + H(+) [RHEA:31159]
  (3S)-hydroxydecanoyl-CoA + NAD(+) = 3-oxodecanoyl-CoA + NADH + H(+) [RHEA:31187]
  (3S)-hydroxyoctanoyl-CoA + NAD(+) = 3-oxooctanoyl-CoA + NADH + H(+) [RHEA:31195]
  (3S)-hydroxyhexadecanoyl-CoA = (2E)-hexadecenoyl-CoA + H2O [RHEA:31163]
  (3S)-3-hydroxydodecanoyl-CoA = (2E)-dodecenoyl-CoA + H2O [RHEA:31075]
  (3S)-3-hydroxydodecanoyl-CoA + NAD(+) = 3-oxododecanoyl-CoA + NADH + H(+) [RHEA:31179]
  (3S)-hydroxyoctanoyl-CoA = (2E)-octenoyl-CoA + H2O [RHEA:31199]
  (3S)-hydroxytetradecanoyl-CoA + NAD(+) = 3-oxotetradecanoyl-CoA + NADH + H(+) [RHEA:31167]
  1'-[1,2-di-(9Z,12Z-octadecadienoyl)-sn-glycero-3-phospho]-3'-[1-(9Z,12Z-octadecadienoyl)-sn-glycero-3-phospho]-glycerol + (9Z)-octadecenoyl-CoA = 1'-[1,2-di-(9Z,12Z-octadecadienoyl)-sn-glycero-3-phospho]-3'-[1-(9Z,12Z-octadecadienoyl)-2-(9Z-octadecenoyl)-sn-glycero-3-phospho]-glycerol + CoA [RHEA:43676]
  a long-chain (3S)-3-hydroxy fatty acyl-CoA + NAD(+) = a long-chain 3-oxo-fatty acyl-CoA + NADH + H(+) [RHEA:52656]
  1'-[1,2-di-(9Z,12Z-octadecadienoyl)-sn-glycero-3-phospho]-3'-[1-(9Z,12Z-octadecadienoyl)-sn-glycero-3-phospho]-glycerol + hexadecanoyl-CoA = 1'-[1,2-di-(9Z,12Z-octadecadienoyl)-sn-glycero-3-phospho]-3'-[1-(9Z,12Z-octadecadienoyl)-2-hexadecanoyl-sn-glycero-3-phospho]-glycerol + CoA [RHEA:43680]
  1'-[1,2-di-(9Z,12Z-octadecadienoyl)-sn-glycero-3-phospho]-3'-[1-(9Z,12Z-octadecadienoyl)-sn-glycero-3-phospho]-glycerol + (9Z,12Z)-octadecadienoyl-CoA = 1',3'-bis-[1,2-di-(9Z,12Z-octadecadienoyl)-sn-glycero-3-phospho]-glycerol + CoA [RHEA:43672]
Member: enoyl-CoA hydratase (EC 4.2.1.17); long-chain-3-hydroxyacyl-CoA dehydrogenase (EC 1.1.1.211). Genes: HADHA (A0A8C7AYU3)
  a (3S)-3-hydroxyacyl-CoA = a (2E)-enoyl-CoA + H2O [RHEA:16105]
  a 4-saturated-(3S)-3-hydroxyacyl-CoA = a (3E)-enoyl-CoA + H2O [RHEA:20724]
  (3S)-hydroxyhexadecanoyl-CoA + NAD(+) = 3-oxohexadecanoyl-CoA + NADH + H(+) [RHEA:31159]
  (3S)-hydroxydecanoyl-CoA + NAD(+) = 3-oxodecanoyl-CoA + NADH + H(+) [RHEA:31187]
  (3S)-hydroxyoctanoyl-CoA + NAD(+) = 3-oxooctanoyl-CoA + NADH + H(+) [RHEA:31195]
  (3S)-hydroxyhexadecanoyl-CoA = (2E)-hexadecenoyl-CoA + H2O [RHEA:31163]
  (3S)-3-hydroxydodecanoyl-CoA + NAD(+) = 3-oxododecanoyl-CoA + NADH + H(+) [RHEA:31179]
  (3S)-hydroxyoctanoyl-CoA = (2E)-octenoyl-CoA + H2O [RHEA:31199]
  (3S)-hydroxytetradecanoyl-CoA + NAD(+) = 3-oxotetradecanoyl-CoA + NADH + H(+) [RHEA:31167]
  (3S)-3-hydroxydodecanoyl-CoA = (2E)-dodecenoyl-CoA + H2O [RHEA:31075]
  a long-chain (3S)-3-hydroxy fatty acyl-CoA + NAD(+) = a long-chain 3-oxo-fatty acyl-CoA + NADH + H(+) [RHEA:52656]
  1'-[1,2-di-(9Z,12Z-octadecadienoyl)-sn-glycero-3-phospho]-3'-[1-(9Z,12Z-octadecadienoyl)-sn-glycero-3-phospho]-glycerol + hexadecanoyl-CoA = 1'-[1,2-di-(9Z,12Z-octadecadienoyl)-sn-glycero-3-phospho]-3'-[1-(9Z,12Z-octadecadienoyl)-2-hexadecanoyl-sn-glycero-3-phospho]-glycerol + CoA [RHEA:43680]
  1'-[1,2-di-(9Z,12Z-octadecadienoyl)-sn-glycero-3-phospho]-3'-[1-(9Z,12Z-octadecadienoyl)-sn-glycero-3-phospho]-glycerol + (9Z,12Z)-octadecadienoyl-CoA = 1',3'-bis-[1,2-di-(9Z,12Z-octadecadienoyl)-sn-glycero-3-phospho]-glycerol + CoA [RHEA:43672]
  1'-[1,2-di-(9Z,12Z-octadecadienoyl)-sn-glycero-3-phospho]-3'-[1-(9Z,12Z-octadecadienoyl)-sn-glycero-3-phospho]-glycerol + (9Z)-octadecenoyl-CoA = 1'-[1,2-di-(9Z,12Z-octadecadienoyl)-sn-glycero-3-phospho]-3'-[1-(9Z,12Z-octadecadienoyl)-2-(9Z-octadecenoyl)-sn-glycero-3-phospho]-glycerol + CoA [RHEA:43676]
Member: carnitine O-octanoyltransferase (EC 2.3.1.137). Genes: OCTC (U6CQP7), ENSNVIG00000002274.1 (A0A8C7EJF8)
  octanoyl-CoA + (R)-carnitine = O-octanoyl-(R)-carnitine + CoA [RHEA:17177]
  4,8-dimethylnonanoyl-CoA + (R)-carnitine = O-4,8-dimethylnonanoyl-(R)-carnitine + CoA [RHEA:44860]
Member: 3-hydroxyacyl-CoA dehydrogenase (EC 1.1.1.35); enoyl-CoA hydratase (EC 4.2.1.17); Delta(3)-Delta(2)-enoyl-CoA isomerase (EC 5.3.3.8). Genes: ECHP (U6DPX0), ENSNVIG00000019297.1 (A0A8C7BQH2)
  a (3S)-3-hydroxyacyl-CoA + NAD(+) = a 3-oxoacyl-CoA + NADH + H(+) [RHEA:22432]
  a 4-saturated-(3S)-3-hydroxyacyl-CoA = a (3E)-enoyl-CoA + H2O [RHEA:20724]
  a (3E)-enoyl-CoA = a 4-saturated (2E)-enoyl-CoA [RHEA:45228]
  a (3Z)-enoyl-CoA = a 4-saturated (2E)-enoyl-CoA [RHEA:45900]
  (3S)-hydroxyhexadecanoyl-CoA + NAD(+) = 3-oxohexadecanoyl-CoA + NADH + H(+) [RHEA:31159]
  (3S)-hydroxyhexanoyl-CoA = (2E)-hexenoyl-CoA + H2O [RHEA:30547]
  (3S)-hydroxydecanoyl-CoA = (2E)-decenoyl-CoA + H2O [RHEA:31191]
  (3S)-hydroxydecanoyl-CoA + NAD(+) = 3-oxodecanoyl-CoA + NADH + H(+) [RHEA:31187]
  (3E)-decenoyl-CoA = (2E)-decenoyl-CoA [RHEA:45752]
  (3E)-hexenoyl-CoA = (2E)-hexenoyl-CoA [RHEA:45736]
  (3S)-hydroxyhexadecanoyl-CoA = (2E)-hexadecenoyl-CoA + H2O [RHEA:31163]
  (3E,5Z)-tetradecadienoyl-CoA = (2E,5Z)-tetradecadienoyl-CoA [RHEA:47464]
  (3E,5Z)-octadienoyl-CoA = (2E,5Z)-octadienoyl-CoA [RHEA:49932]
  (3Z)-hexenoyl-CoA = (2E)-hexenoyl-CoA [RHEA:45748]
  (3S)-hydroxyhexadecanedioyl-CoA + NAD(+) = 3-oxohexadecanedioyl-CoA + NADH + H(+) [RHEA:40267]
  (2E)-hexadecenedioyl-CoA + H2O = (3S)-hydroxyhexadecanedioyl-CoA [RHEA:40259]
  (2S,3S)-3-hydroxy-2-methylbutanoyl-CoA = (2E)-2-methylbut-2-enoyl-CoA + H2O [RHEA:31119]
Member: enoyl-CoA hydratase 2 (EC 4.2.1.119); (3R)-hydroxyacyl-CoA dehydrogenase (EC 1.1.1.n12); 3alpha,7alpha,12alpha-trihydroxy-5beta-cholest-24-enoyl-CoA hydratase (EC 4.2.1.107). Genes: ENSNVIG00000004110.1 (A0A8C7EKH5)
  a (3R)-3-hydroxyacyl-CoA = a (2E)-enoyl-CoA + H2O [RHEA:26526]
  a (3R)-3-hydroxyacyl-CoA + NAD(+) = a 3-oxoacyl-CoA + NADH + H(+) [RHEA:32711]
  (3R)-hydroxyoctanoyl-CoA + NAD(+) = 3-oxooctanoyl-CoA + NADH + H(+) [RHEA:40191]
  (3R)-hydroxyhexadecanedioyl-CoA + NAD(+) = 3-oxohexadecanedioyl-CoA + NADH + H(+) [RHEA:40263]
  (3R)-3-hydroxydecanoyl-CoA + NAD(+) = 3-oxodecanoyl-CoA + NADH + H(+) [RHEA:45832]
  (2E)-octenoyl-CoA + H2O = (3R)-hydroxyoctanoyl-CoA [RHEA:40187]
  (3R)-hydroxyhexadecanoyl-CoA = (2E)-hexadecenoyl-CoA + H2O [RHEA:39159]
  (3R)-3-hydroxydecanoyl-CoA = (2E)-decenoyl-CoA + H2O [RHEA:45992]
  (24R,25R)-3alpha,7alpha,12alpha,24-tetrahydroxy-5beta-cholestan-26-oyl-CoA + NAD(+) = 3alpha,7alpha,12alpha-trihydroxy-24-oxo-5beta-cholestan-26-oyl-CoA + NADH + H(+) [RHEA:47088]
  (24R,25R)-3alpha,7alpha,12alpha,24-tetrahydroxy-5beta-cholestan-26-oyl-CoA = (24E)-3alpha,7alpha,12alpha-trihydroxy-5beta-cholest-24-en-26-oyl-CoA + H2O [RHEA:18933]
  (2E)-hexadecenedioyl-CoA + H2O = (3R)-hydroxyhexadecanedioyl-CoA [RHEA:40255]
  (3R)-hydroxyhexadecanoyl-CoA + NAD(+) = 3-oxohexadecanoyl-CoA + NADH + H(+) [RHEA:40243]
Member: enoyl-CoA hydratase 2 (EC 4.2.1.119); (3R)-hydroxyacyl-CoA dehydrogenase (EC 1.1.1.n12); 3alpha,7alpha,12alpha-trihydroxy-5beta-cholest-24-enoyl-CoA hydratase (EC 4.2.1.107). Genes: DHB4 (U6DLA7)
  a (3R)-3-hydroxyacyl-CoA = a (2E)-enoyl-CoA + H2O [RHEA:26526]
  a (3R)-3-hydroxyacyl-CoA + NAD(+) = a 3-oxoacyl-CoA + NADH + H(+) [RHEA:32711]
  (3R)-hydroxyoctanoyl-CoA + NAD(+) = 3-oxooctanoyl-CoA + NADH + H(+) [RHEA:40191]
  (3R)-3-hydroxydecanoyl-CoA + NAD(+) = 3-oxodecanoyl-CoA + NADH + H(+) [RHEA:45832]
  (2E)-octenoyl-CoA + H2O = (3R)-hydroxyoctanoyl-CoA [RHEA:40187]
  (24R,25R)-3alpha,7alpha,12alpha,24-tetrahydroxy-5beta-cholestan-26-oyl-CoA = (24E)-3alpha,7alpha,12alpha-trihydroxy-5beta-cholest-24-en-26-oyl-CoA + H2O [RHEA:18933]
  (3R)-hydroxyhexadecanoyl-CoA + NAD(+) = 3-oxohexadecanoyl-CoA + NADH + H(+) [RHEA:40243]
  (3R)-3-hydroxydecanoyl-CoA = (2E)-decenoyl-CoA + H2O [RHEA:45992]
  (2E)-hexadecenedioyl-CoA + H2O = (3R)-hydroxyhexadecanedioyl-CoA [RHEA:40255]
  (3R)-hydroxyhexadecanoyl-CoA = (2E)-hexadecenoyl-CoA + H2O [RHEA:39159]
  (3R)-hydroxyhexadecanedioyl-CoA + NAD(+) = 3-oxohexadecanedioyl-CoA + NADH + H(+) [RHEA:40263]
  (24R,25R)-3alpha,7alpha,12alpha,24-tetrahydroxy-5beta-cholestan-26-oyl-CoA + NAD(+) = 3alpha,7alpha,12alpha-trihydroxy-24-oxo-5beta-cholestan-26-oyl-CoA + NADH + H(+) [RHEA:47088]
Member: enoyl-CoA hydratase 2 (EC 4.2.1.119); (3R)-hydroxyacyl-CoA dehydrogenase (EC 1.1.1.n12); 3alpha,7alpha,12alpha-trihydroxy-5beta-cholest-24-enoyl-CoA hydratase (EC 4.2.1.107). Genes: ENSNVIG00000004110.1 (A0A8C7AGD5)
  a (3R)-3-hydroxyacyl-CoA = a (2E)-enoyl-CoA + H2O [RHEA:26526]
  a (3R)-3-hydroxyacyl-CoA + NAD(+) = a 3-oxoacyl-CoA + NADH + H(+) [RHEA:32711]
  (3R)-hydroxyoctanoyl-CoA + NAD(+) = 3-oxooctanoyl-CoA + NADH + H(+) [RHEA:40191]
  (3R)-3-hydroxydecanoyl-CoA + NAD(+) = 3-oxodecanoyl-CoA + NADH + H(+) [RHEA:45832]
  (3R)-hydroxyhexadecanedioyl-CoA + NAD(+) = 3-oxohexadecanedioyl-CoA + NADH + H(+) [RHEA:40263]
  (2E)-octenoyl-CoA + H2O = (3R)-hydroxyoctanoyl-CoA [RHEA:40187]
  (3R)-3-hydroxydecanoyl-CoA = (2E)-decenoyl-CoA + H2O [RHEA:45992]
  (2E)-hexadecenedioyl-CoA + H2O = (3R)-hydroxyhexadecanedioyl-CoA [RHEA:40255]
  (3R)-hydroxyhexadecanoyl-CoA = (2E)-hexadecenoyl-CoA + H2O [RHEA:39159]
  (24R,25R)-3alpha,7alpha,12alpha,24-tetrahydroxy-5beta-cholestan-26-oyl-CoA = (24E)-3alpha,7alpha,12alpha-trihydroxy-5beta-cholest-24-en-26-oyl-CoA + H2O [RHEA:18933]
  (24R,25R)-3alpha,7alpha,12alpha,24-tetrahydroxy-5beta-cholestan-26-oyl-CoA + NAD(+) = 3alpha,7alpha,12alpha-trihydroxy-24-oxo-5beta-cholestan-26-oyl-CoA + NADH + H(+) [RHEA:47088]
  (3R)-hydroxyhexadecanoyl-CoA + NAD(+) = 3-oxohexadecanoyl-CoA + NADH + H(+) [RHEA:40243]
Member: enoyl-CoA hydratase 2 (EC 4.2.1.119); (3R)-hydroxyacyl-CoA dehydrogenase (EC 1.1.1.n12); 3alpha,7alpha,12alpha-trihydroxy-5beta-cholest-24-enoyl-CoA hydratase (EC 4.2.1.107). Genes: ENSNVIG00000004110.1 (A0A8C7EKH7)
  a (3R)-3-hydroxyacyl-CoA = a (2E)-enoyl-CoA + H2O [RHEA:26526]
  a (3R)-3-hydroxyacyl-CoA + NAD(+) = a 3-oxoacyl-CoA + NADH + H(+) [RHEA:32711]
  (3R)-hydroxyhexadecanedioyl-CoA + NAD(+) = 3-oxohexadecanedioyl-CoA + NADH + H(+) [RHEA:40263]
  (24R,25R)-3alpha,7alpha,12alpha,24-tetrahydroxy-5beta-cholestan-26-oyl-CoA + NAD(+) = 3alpha,7alpha,12alpha-trihydroxy-24-oxo-5beta-cholestan-26-oyl-CoA + NADH + H(+) [RHEA:47088]
  (3R)-3-hydroxydecanoyl-CoA + NAD(+) = 3-oxodecanoyl-CoA + NADH + H(+) [RHEA:45832]
  (24R,25R)-3alpha,7alpha,12alpha,24-tetrahydroxy-5beta-cholestan-26-oyl-CoA = (24E)-3alpha,7alpha,12alpha-trihydroxy-5beta-cholest-24-en-26-oyl-CoA + H2O [RHEA:18933]
  (3R)-hydroxyhexadecanoyl-CoA + NAD(+) = 3-oxohexadecanoyl-CoA + NADH + H(+) [RHEA:40243]
  (3R)-hydroxyoctanoyl-CoA + NAD(+) = 3-oxooctanoyl-CoA + NADH + H(+) [RHEA:40191]
  (3R)-hydroxyhexadecanoyl-CoA = (2E)-hexadecenoyl-CoA + H2O [RHEA:39159]
  (2E)-octenoyl-CoA + H2O = (3R)-hydroxyoctanoyl-CoA [RHEA:40187]
  (2E)-hexadecenedioyl-CoA + H2O = (3R)-hydroxyhexadecanedioyl-CoA [RHEA:40255]
  (3R)-3-hydroxydecanoyl-CoA = (2E)-decenoyl-CoA + H2O [RHEA:45992]
Member. Genes: HADHA (A0A8C7EPY3)
  (3S)-hydroxyhexadecanoyl-CoA + NAD(+) = 3-oxohexadecanoyl-CoA + NADH + H(+) [RHEA:31159]
  (3S)-hydroxydecanoyl-CoA + NAD(+) = 3-oxodecanoyl-CoA + NADH + H(+) [RHEA:31187]
  (3S)-hydroxyhexadecanoyl-CoA = (2E)-hexadecenoyl-CoA + H2O [RHEA:31163]
Member. Genes: CACP (U6D8K5), ENSNVIG00000002274.1 (A0A8C7AFS9), ENSNVIG00000014042.1 (A0A8C7BF79)
  4,8-dimethylnonanoyl-CoA + (R)-carnitine = O-4,8-dimethylnonanoyl-(R)-carnitine + CoA [RHEA:44860]
Member. Genes: ECH1 (U6DX53)
  (3E,5Z,8Z,11Z,14Z)-eicosapentaenoyl-CoA = (2E,4E,8Z,11Z,14Z)-eicosapentaenoyl-CoA [RHEA:45224]
  (3E,5Z)-octadienoyl-CoA = (2E,4E)-octadienoyl-CoA [RHEA:45244]
Member. Genes: ENSNVIG00000016104.1 (A0A8C7BC16)
  (3E,5Z)-octadienoyl-CoA = (2E,4E)-octadienoyl-CoA [RHEA:45244]
  (3E,5Z,8Z,11Z,14Z)-eicosapentaenoyl-CoA = (2E,4E,8Z,11Z,14Z)-eicosapentaenoyl-CoA [RHEA:45224]
Other members. Genes: ENSNVIG00000014390.1 (A0A8C7B807), CPT2 (A0A8C7EMF7)
